Pathway: Streptomycin biosynthesis - Peteryoungia desertarenae
KEGG pathway pdes00521
Organism: Peteryoungia desertarenae (Prokaryotes > Bacteria > Alphaproteobacteria > Peteryoungia)
Projected from a reference pathway through KEGG orthologs, so not all of it need apply to this organism.
Only part of this genome's gene assignments is listed here.
Class: Metabolism > Biosynthesis of other secondary metabolites

## dTDP-L-Rha biosynthesis, Glc-1P => dTDP-L-Rha (module M00793, partly present)
1) D-Glucose 1-phosphate => dTDP-glucose. dTTP + D-Glucose 1-phosphate <=> Diphosphate + dTDP-glucose (R02328, EC 2.7.7.24). Catalysed by glucose-1-phosphate thymidylyltransferase: rfbA (FE840_018875).
2) dTDP-glucose => dTDP-4-oxo-6-deoxy-D-glucose. dTDP-glucose <=> dTDP-4-oxo-6-deoxy-D-glucose + H2O (R06513, EC 4.2.1.46). Catalysed by dTDP-glucose 4,6-dehydratase: rfbB (FE840_018870).
3) dTDP-4-oxo-6-deoxy-D-glucose <=> dTDP-4-dehydro-beta-L-rhamnose (R06514, EC 5.1.3.13). Catalysed by dTDP-4-dehydrorhamnose 3,5-epimerase: FE840_019225, rfbC (FE840_019255).
4) dTDP-4-dehydro-beta-L-rhamnose => dTDP-L-rhamnose. Reaction R02777.

## Further reactions
D-Glucose 1-phosphate <=> D-Glucose 6-phosphate (R08639, EC 5.4.2.2). Catalysed by phosphoglucomutase: FE840_000410.
1D-myo-Inositol 3-phosphate => myo-Inositol. 1D-myo-Inositol 3-phosphate + H2O <=> myo-Inositol + Orthophosphate (R01187, EC 3.1.3.25). Catalysed by myo-inositol-1(or 4)-monophosphatase: FE840_000065, FE840_008225.
myo-Inositol => 2,4,6/3,5-Pentahydroxycyclohexanone. myo-Inositol + NAD+ <=> 2,4,6/3,5-Pentahydroxycyclohexanone + NADH + H+ (R01183, EC 1.1.1.18). Catalysed by myo-inositol 2-dehydrogenase / D-chiro-inositol 1-dehydrogenase: iolG (FE840_001935), iolG (FE840_019555).
D-Glucose => D-Glucose 6-phosphate. ATP + D-Glucose <=> ADP + D-Glucose 6-phosphate (R00299, EC 2.7.1.2). Catalysed by glucokinase: FE840_005545.
